Ubiquinone and other terpenoid-quinone biosynthesis - Gottfriedia acidiceleris
KEGG pathway gaj00130
Organism: Gottfriedia acidiceleris (Prokaryotes > Bacteria > Bacilli > Gottfriedia)
Genes are placed on KEGG's reference pathway by orthology. The organism may not use every step.
Class: Metabolism > Metabolism of cofactors and vitamins

Ubiquinone (UQ), also called coenzyme Q, and plastoquinone (PQ) are electron carriers in oxidative phosphorylation and photosynthesis, respectively. The quinoid nucleus of ubiquinone is derived from the shikimate pathway; 4-hydroxybenzoate is directly formed from chorismate in bacteria, while it can be formed from either chorismate or tyrosine in yeast. The following biosynthesis of terpenoid moiety involves reactions of prenylation, decarboxylation, and three hydroxylations alternating with three methylations. The order of these reactions are somewhat different between bacteria and yeast. Phylloquinone (vitamin K1), menaquinone (vitamin K2), and tocopherol (vitamin E) are fat-soluble vitamins. Phylloquinone is a compound present in all photosynthetic plants serving as a cofactor for photosystem I-mediated electron transport. Menaquinone is an obligatory component of the electron-transfer pathway in bacteria.

## Menaquinone biosynthesis, chorismate (+ polyprenyl-PP) => menaquinol (module M00116, complete in this genome)
1) Chorismate <=> Isochorismate (R01717, EC 5.4.4.2). Catalysed by menaquinone-specific isochorismate synthase: MY490_03560.
2) Isochorismate => 2-Succinyl-5-enolpyruvyl-6-hydroxy-3-cyclohexene-1-carboxylate. Isochorismate + 2-Oxoglutarate <=> 2-Succinyl-5-enolpyruvyl-6-hydroxy-3-cyclohexene-1-carboxylate + CO2 (R08165, EC 2.2.1.9). Catalysed by 2-succinyl-5-enolpyruvyl-6-hydroxy-3-cyclohexene-1-carboxylate synthase: menD (MY490_03565).
3) 2-Succinyl-5-enolpyruvyl-6-hydroxy-3-cyclohexene-1-carboxylate => (1R,6R)-6-Hydroxy-2-succinylcyclohexa-2,4-diene-1-carboxylate. 2-Succinyl-5-enolpyruvyl-6-hydroxy-3-cyclohexene-1-carboxylate <=> (1R,6R)-6-Hydroxy-2-succinylcyclohexa-2,4-diene-1-carboxylate + Pyruvate (R08166, EC 4.2.99.20). Catalysed by 2-succinyl-6-hydroxy-2,4-cyclohexadiene-1-carboxylate synthase: menH (MY490_03570).
4) (1R,6R)-6-Hydroxy-2-succinylcyclohexa-2,4-diene-1-carboxylate => 2-Succinylbenzoate. 2-Succinylbenzoate + H2O <=> (1R,6R)-6-Hydroxy-2-succinylcyclohexa-2,4-diene-1-carboxylate (R04031, EC 4.2.1.113). Catalysed by o-succinylbenzoate synthase: menC (MY490_03585), menC (MY490_16070).
5) 2-Succinylbenzoate => 2-Succinylbenzoyl-CoA. ATP + 2-Succinylbenzoate + CoA <=> AMP + Diphosphate + 2-Succinylbenzoyl-CoA (R04030, EC 6.2.1.26). Catalysed by o-succinylbenzoate---CoA ligase: MY490_03580.
6) 2-Succinylbenzoyl-CoA <=> 1,4-Dihydroxy-2-naphthoyl-CoA. 2-Succinylbenzoyl-CoA <=> 1,4-Dihydroxy-2-naphthoyl-CoA + H2O (R07263, EC 4.1.3.36). Catalysed by naphthoate synthase: menB (MY490_03575).
7) 1,4-Dihydroxy-2-naphthoyl-CoA => 1,4-Dihydroxy-2-naphthoate. 1,4-Dihydroxy-2-naphthoyl-CoA + H2O <=> 1,4-Dihydroxy-2-naphthoate + CoA (R07262, EC 3.1.2.28). Catalysed by 1,4-dihydroxy-2-naphthoyl-CoA hydrolase: MY490_19310.
8) 1,4-Dihydroxy-2-naphthoate + all-trans-Polyprenyl diphosphate => Demethylmenaquinol. all-trans-Polyprenyl diphosphate + 1,4-Dihydroxy-2-naphthoate <=> Demethylmenaquinol + Diphosphate + CO2 (R10757, EC 2.5.1.74). Catalysed by 1,4-dihydroxy-2-naphthoate polyprenyltransferase: MY490_03555.
9) Demethylmenaquinol => Menaquinol. Demethylmenaquinol + S-Adenosyl-L-methionine <=> Menaquinol + S-Adenosyl-L-homocysteine (R09736, EC 2.1.1.163). Catalysed by demethylmenaquinone methyltransferase / 2-methoxy-6-polyprenyl-1,4-benzoquinol methylase: MY490_09075.

## Further reactions
- 2-Methoxy-6-all-trans-polyprenyl-1,4-benzoquinol => 5-Methoxy-2-methyl-3-(all-trans-polyprenyl)benzene-1,4-diol. S-Adenosyl-L-methionine + 2-Methoxy-6-all-trans-polyprenyl-1,4-benzoquinol <=> S-Adenosyl-L-homocysteine + 5-Methoxy-2-methyl-3-(all-trans-polyprenyl)benzene-1,4-diol (R09737, EC 2.1.1.201). Catalysed by demethylmenaquinone methyltransferase / 2-methoxy-6-polyprenyl-1,4-benzoquinol methylase: MY490_09075.
- 3-(4-Hydroxyphenyl)pyruvate => Homogentisate. 3-(4-Hydroxyphenyl)pyruvate + Oxygen <=> Homogentisate + CO2 (R02521, EC 1.13.11.27). Catalysed by 4-hydroxyphenylpyruvate dioxygenase: hppD (MY490_14215).
- 2-Polyprenyl-6-methoxy-1,4-benzoquinone + S-Adenosyl-L-methionine <=> 2-Polyprenyl-3-methyl-6-methoxy-1,4-benzoquinone + S-Adenosyl-L-homocysteine (R08774). Catalysed by demethylmenaquinone methyltransferase / 2-methoxy-6-polyprenyl-1,4-benzoquinol methylase: MY490_09075.

## Modules complete in this genome
- Menaquinone biosynthesis, chorismate (+ polyprenyl-PP) => menaquinol (M00116)
